CoA synthesis in Terrisporobacter glycolicus ERR2221120
Subsystem of AGORA2 Terrisporobacter glycolicus ERR2221120, a genome-scale metabolic model of Terrisporobacter glycolicus ERR2221120, version 2.01. It holds 10 reactions and 9 genes.

1. acyl-carrier protein synthase (ACPS1), EC 2.7.8.7
   apoprotein + Coenzyme A => acyl carrier protein + proton + adenosine 3,5-bismonophosphate(4-)  (cytosol)
   Genes: ERR2221120.contigs.RAST.CDS.2233 or ERR2221120.contigs.RAST.CDS.1921

2. 3-methyl-2-oxobutanoate hydroxymethyltransferase (MOHMT), EC 2.1.2.11
   3-methyl-2-oxobutanoate + Water + 5,10-Methylenetetrahydrofolate => 2-Dehydropantoate + 5,6,7,8-Tetrahydrofolate  (cytosol)
   Genes: ERR2221120.contigs.RAST.CDS.1371

3. 2 dehydropantoate 2 reductase (DPRr), EC 1.1.1.169
   2-Dehydropantoate + proton + Nicotinamide adenine dinucleotide phosphate - reduced <=> Nicotinamide adenine dinucleotide phosphate + (R)-Pantoate  (cytosol)
   Genes: ERR2221120.contigs.RAST.CDS.1544

4. pantothenate synthase (PANTS), EC 6.3.2.1
   beta-alanine + ATP + (R)-Pantoate => AMP + proton + (R)-Pantothenate + Diphosphate  (cytosol)
   Genes: ERR2221120.contigs.RAST.CDS.1370

5. Pantothenate Kinase (PNTK), EC 2.7.1.33
   ATP + (R)-Pantothenate => D-4-Phosphopantothenate + ADP + proton  (cytosol)
   Genes: ERR2221120.contigs.RAST.CDS.297

6. Phosphopantothenate-Cysteine Ligase (PPNCL3), EC 6.3.2.-, 6.3.2.5
   D-4-Phosphopantothenate + ATP + L-cysteine => N-((R)-4-Phosphopantothenoyl)-L-cysteine + AMP + proton + Diphosphate  (cytosol)
   Genes: ERR2221120.contigs.RAST.CDS.3288

7. Phosphopantothenoylcysteine Decarboxylase (PPCDC), EC 4.1.1.36
   N-((R)-4-Phosphopantothenoyl)-L-cysteine + proton => Carbon dioxide + Pantetheine 4-phosphate  (cytosol)
   Genes: ERR2221120.contigs.RAST.CDS.3288 and ERR2221120.contigs.RAST.CDS.3288

8. Phosphopantetheine Adenylyltransferase (Ec 2.7.7.3) (PTPAT)
   ATP + proton + Pantetheine 4-phosphate => Dephospho-CoA + Diphosphate  (cytosol)
   Genes: ERR2221120.contigs.RAST.CDS.3270

9. Dephospho Coenzyme A Kinase (DPCOAK), EC 2.7.1.24
   ATP + Dephospho-CoA => ADP + Coenzyme A + proton  (cytosol)
   Genes: ERR2221120.contigs.RAST.CDS.3611

10. (R)-4-Phosphopantothenate:L-Cysteine Ligase Ec:6.3.2.5 (r0671)
   D-4-Phosphopantothenate + CTP + L-cysteine => N-((R)-4-Phosphopantothenoyl)-L-cysteine + CMP + proton + Diphosphate  (cytosol)
   Genes: ERR2221120.contigs.RAST.CDS.3288

Genes: ERR2221120.contigs.RAST.CDS.2233, ERR2221120.contigs.RAST.CDS.1921, ERR2221120.contigs.RAST.CDS.3611, ERR2221120.contigs.RAST.CDS.1544, ERR2221120.contigs.RAST.CDS.1371, ERR2221120.contigs.RAST.CDS.1370, ERR2221120.contigs.RAST.CDS.297, ERR2221120.contigs.RAST.CDS.3288, ERR2221120.contigs.RAST.CDS.3270